Target: NANOG
Organism: Homo sapiens
Evidence: text mining, prediction, high-throughput screens or automatic expansion of pathway diagrams; not curated as such by hand
Identifier: Q9H9S0
Protein name: Homeobox protein NANOG

Text-mined or predicted regulation:
1. TP53 (Cellular tumor antigen p53) induces transcription of NANOG [ExTRI, GEREDB; PMID 15619621, 18371449, 20631301]
2. FOXD3 (Forkhead box protein D3) induces transcription of NANOG [GEREDB; PMID 16790525, 17211451]
3. EPAS1 (Endothelial PAS domain-containing protein 1) represses transcription of NANOG [GEREDB; PMID 19755485]
4. GATA4 (Transcription factor GATA-4) induces transcription of NANOG [GEREDB; PMID 16923129]
5. GATA6 (Transcription factor GATA-6) induces transcription of NANOG [GEREDB; PMID 16923129]
6. NFKB1 complex induces transcription of NANOG [ExTRI; PMID 7576307]
7. NFKB1+NFKB2 complex induces transcription of NANOG [ExTRI; PMID 7576307]
8. NFKB1+REL complex induces transcription of NANOG [ExTRI; PMID 7576307]
9. NFKB1+RELA complex induces transcription of NANOG [ExTRI; PMID 7576307]
10. NFKB1+RELB complex induces transcription of NANOG [ExTRI; PMID 7576307]
11. NFKB2 complex induces transcription of NANOG [ExTRI; PMID 7576307]
12. NFKB2+REL complex induces transcription of NANOG [ExTRI; PMID 7576307]
13. NFKB2+RELA complex induces transcription of NANOG [ExTRI; PMID 7576307]
14. NFKB2+RELB complex induces transcription of NANOG [ExTRI; PMID 7576307]
15. NR0B1 (Nuclear receptor subfamily 0 group B member 1) represses transcription of NANOG [GEREDB; PMID 19528230]
16. RARG (Retinoic acid receptor gamma) represses transcription of NANOG [GEREDB; PMID 17442571]
17. REL complex induces transcription of NANOG [ExTRI; PMID 7576307]
18. RELA complex induces transcription of NANOG [ExTRI; PMID 7576307]
19. RELA+RELB complex induces transcription of NANOG [ExTRI; PMID 7576307]
20. RELB complex induces transcription of NANOG [ExTRI; PMID 7576307]
21. REL+RELA complex induces transcription of NANOG [ExTRI; PMID 7576307]
22. REL+RELB complex induces transcription of NANOG [ExTRI; PMID 7576307]
23. SATB1 (DNA-binding protein SATB1) induces transcription of NANOG [GEREDB; PMID 19933152]
24. SNAI1 (Zinc finger protein SNAI1) induces transcription of NANOG [ExTRI; PMID 21929801]
25. SP1 (Transcription factor Sp1) induces transcription of NANOG [GEREDB; PMID 16541131]
26. SP3 (Transcription factor Sp3) induces transcription of NANOG [GEREDB; PMID 16541131]
27. TBXT (T-box transcription factor T) induces transcription of NANOG [ExTRI; PMID 16801560]
28. Transcription factors without a cited paper, each regulates transcription of NANOG: E2F4 [PAZAR, DoRothEA confidence D]
29. Phosphorylation at Ser68 by PIN1 [Sparser; PMID 32140262]